Organism: Albidovulum inexpectatum. Proteins placed by automatic annotation (unreviewed entries).

Other members. Genes: LV82_00387 (A0A2S5JMI1)

Pathway: siroheme biosynthesis (porphyrin-containing compound metabolism) in Albidovulum inexpectatum.
